A KEGG organism pathway
Organism: Schistocerca gregaria (desert locust) (Eukaryotes > Animals > Insects > other Insecta)
The steps and any description are KEGG's general ones. This genome's genes are matched to them by orthology.

[Genes]
* 126272714: ATPase ASNA1 homolog [K01551; EC 7.3.2.7, 7.3.-.-]
* 126272863: ATPase ASNA1 homolog [K01551; EC 7.3.2.7, 7.3.-.-]
* 126329921: ATPase ASNA1 homolog [K01551; EC 7.3.2.7, 7.3.-.-]
* Srp14 (126340442): signal recognition particle subunit SRP14 [K03104]
* Srp19 (126335774): signal recognition particle subunit SRP19 [K03105]
* Srp54k (126298946): signal recognition particle 54 kDa protein [K03106; EC 3.6.5.4]
* 126318650: uncharacterized protein LOC126318650 [K03106; EC 3.6.5.4]
* Srp68 (126335319): signal recognition particle subunit SRP68 [K03107]
* Srp72 (126365950): signal recognition particle subunit SRP72 [K03108]
* Srp9 (126334895): signal recognition particle subunit SRP9 [K03109]
* OXA1L (126267250): YidC/Oxa1 family membrane protein insertase [K03217]
* Sec61beta (126266756): protein transport protein SEC61 subunit beta [K09481]
* 126267253: endoplasmic reticulum chaperone BiP-like [K09490; EC 5.6.1.10]
* 126298638: endoplasmic reticulum chaperone BiP [K09490; EC 5.6.1.10]
* 126315281: luminal-binding protein 2-like [K09490; EC 5.6.1.10]
* Sec63 (126284533): translocation protein SEC63 [K09540]
* 126273145: mitochondrial inner membrane protease subunit 2 [K09648; EC 3.4.21.-]
* 126353902: signal recognition particle receptor subunit beta [K12272]
* Trp1 (126354606): translocation protein SEC62 [K12275]
* Spase25 (126335089): signal peptidase complex subunit 2 [K12947; EC 3.4.-.-]
* Spase22-23 (126282027): signal peptidase complex subunit 3 [K12948; EC 3.4.-.-]
* twr (126293167): signal peptidase complex catalytic subunit SEC11A [K13280; EC 3.4.21.89]
* 126325189: Golgi to ER traffic protein 4 [K23387]

This pathway is Protein export - Schistocerca gregaria (desert locust).
KEGG pathway sgre03060
Class: Genetic Information Processing > Folding, sorting and degradation
